Organism: Leucobacter denitrificans. Proteins placed by automatic annotation (unreviewed entries).

Sub-pathway: 2-hydroxy-3-oxobutyl phosphate from D-ribulose 5-phosphate
Step 1 of 1: 3,4-dihydroxy-2-butanone-4-phosphate synthase (EC 4.1.99.12); GTP cyclohydrolase II (EC 3.5.4.25). Genes: ribA (H9L06_09390, A0A7G9S3N5)
  D-ribulose 5-phosphate = (2S)-2-hydroxy-3-oxobutyl phosphate + formate + H(+) [RHEA:18457]
  GTP + 4 H2O = 2,5-diamino-6-hydroxy-4-(5-phosphoribosylamino)-pyrimidine + formate + 2 phosphate + 3 H(+) [RHEA:23704]

Sub-pathway: riboflavin from 2-hydroxy-3-oxobutyl phosphate and 5-amino-6-(D-ribitylamino)uracil
Step 1 of 2: 6,7-dimethyl-8-ribityllumazine synthase (EC 2.5.1.78). Genes: ribH (H9L06_09385, A0A7G9S3N4)
  (2S)-2-hydroxy-3-oxobutyl phosphate + 5-amino-6-(D-ribitylamino)uracil = 6,7-dimethyl-8-(1-D-ribityl)lumazine + phosphate + 2 H2O + H(+) [RHEA:26152]

Pathway: riboflavin biosynthesis (cofactor biosynthesis) in Leucobacter denitrificans.
